Protein biosynthesis > mRNA quality control > NMD Nonsense-Mediated Decay > co-effector protein (UPF3)
Oropetium thomaeum, MapMan bin assignment (PLAZA 5.0)

Identifier: 17.3.2.5
Parent bin: Protein biosynthesis > mRNA quality control > NMD Nonsense-Mediated Decay

Genes assigned to this bin (1):
- Ot_Chr6_g20838
